Chromatin organisation > nucleosome remodeling > SWI/SNF chromatin remodeling complexes > BAF-type modules > component BRD
Physcomitrium patens, MapMan bin assignment (MapMan store resource 542)

Identifier: 12.4.1.2.2
Parent bin: Chromatin organisation > nucleosome remodeling > SWI/SNF chromatin remodeling complexes > BAF-type modules

Genes assigned to this bin (2):
- pp3c27_6220v3.1
- pp3c5_1040v3.1
